# Exopolysaccharide biosynthesis - Streptomyces armeniacus
KEGG pathway sarm00543
Organism: Streptomyces armeniacus (Prokaryotes > Bacteria > Actinomycetota > Streptomyces)
Projected from a reference pathway through KEGG orthologs, so not all of it need apply to this organism.
Class: Metabolism > Glycan biosynthesis and metabolism

Extracellular polysaccharides or exopolysaccharides (EPS) are diverse macromolecules synthesized by microorganisms and secreted into the surrounding environment. Major parts of biofilms for bacterial communities are formed by exopolysaccharides, such as colonic acid, alginate, Psl polysaccharide, poly-N-acetyl-glucosamine and vibrio polysaccharide. Other examples of EPSs include amylovoran and stewartan in plant-pathogenic bacteria, as well as industrially used xanthan.

## Genes
- DVA86_33875: glycosyltransferase WbuB [K03208]
- DVA86_20685: undecaprenyl/decaprenyl-phosphate alpha-N-acetylglucosaminyl 1-phosphate transferase [K02851; EC 2.7.8.33, 2.7.8.35]
